D-Amino acid metabolism - Algoriphagus sanaruensis
KEGG pathway alm00470
Organism: Algoriphagus sanaruensis (Prokaryotes > Bacteria > Bacteroidota > Algoriphagus)
Genes are placed on KEGG's reference pathway by orthology. The organism may not use every step.
Class: Metabolism > Metabolism of other amino acids

## Hydroxyproline degradation, trans-4-hydroxy-L-proline => 2-oxoglutarate (module M00948, partly present)
Step 1: Hydroxyproline <=> cis-4-Hydroxy-D-proline (R03296, EC 5.1.1.8). Catalysed by 4-hydroxyproline epimerase: AO498_04355.
Step 2: cis-4-Hydroxy-D-proline => 1-Pyrroline-4-hydroxy-2-carboxylate. Reaction R11428. No gene is listed for this step.
Step 3: 1-Pyrroline-4-hydroxy-2-carboxylate => 2,5-Dioxopentanoate. 1-Pyrroline-4-hydroxy-2-carboxylate + H2O <=> 2,5-Dioxopentanoate + Ammonia (R02280, EC 3.5.4.22). Catalysed by 1-pyrroline-4-hydroxy-2-carboxylate deaminase: AO498_04365.
Step 4: 2,5-Dioxopentanoate => 2-Oxoglutarate. 2,5-Dioxopentanoate + NADP+ + H2O <=> 2-Oxoglutarate + NADPH + H+ (R00264, EC 1.2.1.26). Catalysed by 2,5-dioxopentanoate dehydrogenase: AO498_04360.

## Further reactions
* L-Alanine <=> D-Alanine (R00401, EC 5.1.1.1). Catalysed by Alr-MurF fusion protein: AO498_02375.
* D-Alanine => D-Alanyl-D-alanine. ATP + 2 D-Alanine <=> ADP + Orthophosphate + D-Alanyl-D-alanine (R01150, EC 6.3.2.4). Catalysed by D-alanine-D-alanine ligase: AO498_03865.
* D-Glutamate => UDP-N-acetylmuramoyl-L-alanyl-D-glutamate. ATP + UDP-N-acetylmuramoyl-L-alanine + D-Glutamate <=> ADP + Orthophosphate + UDP-N-acetylmuramoyl-L-alanyl-D-glutamate (R02783, EC 6.3.2.9). Catalysed by UDP-N-acetylmuramoylalanine--D-glutamate ligase: AO498_04810.
* N-Acetyl-D-glutamate <=> N-Acetyl-L-glutamate (R13097, EC 5.1.1.25). Catalysed by L-Ala-D/L-Glu epimerase / N-acetyl-D-glutamate racemase: AO498_02880, AO498_14325.
* L-Ornithine <=> D-Ornithine (R00672, EC 5.1.1.12). Catalysed by ornithine racemase: AO498_16105.
* D-Phenylalanine => Phenylpyruvate. D-Phenylalanine + H2O + Quinone <=> Phenylpyruvate + Ammonia + Hydroquinone (R01374, EC 1.4.5.1). Catalysed by D-amino-acid dehydrogenase: AO498_04350.
* LL-2,6-Diaminoheptanedioate <=> meso-2,6-Diaminoheptanedioate (R02735, EC 5.1.1.7). Catalysed by diaminopimelate epimerase: AO498_02655.
* meso-2,6-Diaminoheptanedioate => L-Lysine. meso-2,6-Diaminoheptanedioate <=> L-Lysine + CO2 (R00451, EC 4.1.1.20). Catalysed by diaminopimelate decarboxylase: AO498_02895.
